1,6-anhydro-N-acetylmuramate degradation in Acetobacter syzygii

Class: Amino-sugar metabolism. Proteins placed by automatic annotation (unreviewed entries).

Member: anhydro-N-acetylmuramic acid kinase (EC 2.7.1.170). Genes: anmK (B9K05_12110, A0A270B9S4)
  1,6-anhydro-N-acetyl-beta-muramate + ATP + H2O = N-acetyl-D-muramate 6-phosphate + ADP + H(+) [RHEA:24952]
Member: N-acetylmuramic acid 6-phosphate etherase (EC 4.2.1.126). Genes: murQ (B9K05_05485, A0A270BRN0)
  N-acetyl-D-muramate 6-phosphate + H2O = N-acetyl-D-glucosamine 6-phosphate + (R)-lactate [RHEA:26410]
